# Cationic antimicrobial peptide (CAMP) resistance - Mycolicibacterium duvalii
KEGG pathway mdu01503
Organism: Mycolicibacterium duvalii (Prokaryotes > Bacteria > Actinomycetota > Mycolicibacterium)
Projected from a reference pathway through KEGG orthologs, so not all of it need apply to this organism.
Only part of this genome's gene assignments is listed here.
Class: Human Diseases > Drug resistance: antimicrobial

Genes
  ppiA (MDUV_42490): peptidyl-prolyl cis-trans isomerase A (cyclophilin A) [K03767; EC 5.2.1.8]
